Organism: Corallococcus exercitus. Proteins placed by automatic annotation (unreviewed entries).

Sub-pathway: phenylpyruvate from prephenate
Step 1 of 1: prephenate dehydratase (EC 4.2.1.51). Genes: HMI49_20475 (A0A3A8IDE2)
  prephenate + H(+) = 3-phenylpyruvate + CO2 + H2O [RHEA:21648]
Step 1 of 1: prephenate dehydratase (EC 4.2.1.51); chorismate mutase (EC 5.4.99.5). Genes: HMI49_20470 (A0A3A8IVD6)
  prephenate + H(+) = 3-phenylpyruvate + CO2 + H2O [RHEA:21648]
  chorismate = prephenate [RHEA:13897]

Pathway: L-phenylalanine biosynthesis (amino-acid biosynthesis) in Corallococcus exercitus.
